DUMP biosynthesis in Polynucleobacter meluiroseus

Class: Pyrimidine metabolism. Proteins placed by automatic annotation (unreviewed entries).

Sub-pathway: dUMP from dCTP (dUTP route)
Step 1 of 2: dCTP deaminase (EC 3.5.4.13). Genes: dcd (SAMN06295945_1637, A0A240E1F4)
  dCTP + H2O + H(+) = dUTP + NH4(+) [RHEA:22680]
Step 2 of 2: dUTP diphosphatase (EC 3.6.1.23). Genes: dut (SAMN06295945_0313, A0A240DZ86)
  dUTP + H2O = dUMP + diphosphate + H(+) [RHEA:10248]
